MapMan bin: Phytohormone action > ethylene > perception and signal transduction > receptor regulatory factor (TRP1)
Species: Brassica napus
Database: MapMan bin assignment (PLAZA 5.0)
Identifier: 11.5.2.3
Parent bin: Phytohormone action > ethylene > perception and signal transduction

Genes assigned to this bin (5):
- C01p08570
- A01p07700
- C07p57950
- C04p53510
- A04p18280
